Metabolic network bigg_iCHOv1 of Cricetulus griseus (Chinese hamster) (Cricetulus barabensis griseus): one group of reactions.

- Urate oxidase (URAOX): urate + O2 + H2O => (S)-5-hydroxyisourate + H2O2 [peroxisome]. Genes: LOC100768251
- GMP reductase (GMPR): GMP + NADPH + 2 H(+) => IMP + NADP(+) + NH4(+) [cytoplasm]. Genes: Gmpr or Gmpr2

Group: Oxidoreductases: acting on other nitrogenous compounds as donors (EC 1.7)
